MapMan bin: RNA processing > pre-RNA splicing > U12-type-intron-specific minor spliceosome
Species: Marchantia polymorpha
Database: MapMan bin assignment (MapMan store resource 538)
Identifier: 16.1.2
Parent bin: RNA processing > pre-RNA splicing
Child terms with annotated genes: RNA processing > pre-RNA splicing > U12-type-intron-specific minor spliceosome > U11 small nuclear ribonucleoprotein particle (snRNP) (3); RNA processing > pre-RNA splicing > U12-type-intron-specific minor spliceosome > U11/U12 small nuclear ribonucleoprotein particle (snRNP) (4); RNA processing > pre-RNA splicing > U12-type-intron-specific minor spliceosome > splicing factor (RGH3) (1); RNA processing > pre-RNA splicing > U12-type-intron-specific minor spliceosome > splicing factor (RBM48) (1)

RNA processing > pre-RNA splicing > U12-type-intron-specific minor spliceosome > U11 small nuclear ribonucleoprotein particle (snRNP) (3):
mapoly0001s0322, mapoly0001s0430, mapoly0009s0012

RNA processing > pre-RNA splicing > U12-type-intron-specific minor spliceosome > U11/U12 small nuclear ribonucleoprotein particle (snRNP) (4):
mapoly0003s0234, mapoly0054s0011, mapoly0054s0019, mapoly0095s0017

RNA processing > pre-RNA splicing > U12-type-intron-specific minor spliceosome > splicing factor (RGH3) (1):
mapoly0079s0042

RNA processing > pre-RNA splicing > U12-type-intron-specific minor spliceosome > splicing factor (RBM48) (1):
mapoly0029s0094
